Hyaluronan biosynthesis in Danio rerio

Class: Glycan biosynthesis. Proteins placed by automatic annotation (unreviewed entries).

Member: hyaluronan synthase (EC 2.4.1.212). Genes: has2 (Q9DG41)
  [hyaluronan](n) + UDP-N-acetyl-alpha-D-glucosamine = N-acetyl-beta-D-glucosaminyl-(1->4)-[hyaluronan](n) + UDP + H(+) [RHEA:20465]
  N-acetyl-beta-D-glucosaminyl-(1->4)-[hyaluronan](n) + UDP-alpha-D-glucuronate = [hyaluronan](n+1) + UDP + H(+) [RHEA:12528]
Other members. Genes: has2 (A0A8M1PDV2)
